One subsystem of AGORA2 Kingella denitrificans ATCC 33394, a genome-scale metabolic model of Kingella denitrificans ATCC 33394, version 2.01: 10 reactions and 8 genes.
Reactions are grouped by the subsystem they have in other AGORA2 strains.

1. 3,4-Dihydroxy-2-butanone-4-phosphate synthase, EC 4.1.99.12
   D-ribulose 5-phosphate(2-) → 3,4-dihydroxy-2-butanone 4-phosphate + Formate + proton  (cytoplasm)
   Genes: (HMPREF9098_RS07825 or HMPREF9098_RS09480) and HMPREF9098_RS09480
   MetaNetX MNXR26412

2. riboflavin synthase, EC 2.5.1.9
   4-(1-D-Ribitylamino)-5-aminouracil + 3,4-dihydroxy-2-butanone 4-phosphate → 6,7-Dimethyl-8-(1-D-ribityl)lumazine + 2 Water + hydrogenphosphate  (cytoplasm)
   Genes: HMPREF9098_RS03370
   MetaNetX MNXR82301

3. riboflavin synthase, EC 2.5.1.9
   2 6,7-Dimethyl-8-(1-D-ribityl)lumazine → 4-(1-D-Ribitylamino)-5-aminouracil + Riboflavin  (cytoplasm)
   Genes: HMPREF9098_RS03945
   MetaNetX MNXR84099

4. Riboflavin Kinase, EC 2.7.1.26
   ATP + Riboflavin → ADP + FMN + proton  (cytoplasm)
   Genes: HMPREF9098_RS08640 and HMPREF9098_RS08640
   KEGG R00549; MetaNetX MNXR103429

5. FMN Adenylyltransferase, EC 2.7.7.2
   ATP + FMN + proton → Flavin adenine dinucleotide oxidized + Diphosphate  (cytoplasm)
   Genes: HMPREF9098_RS08640 and HMPREF9098_RS08640
   Rhea 17240; KEGG R00161; MetaNetX MNXR95501

6. GTP cyclohydrolase II, EC 3.5.4.25
   GTP + 3 Water → 2,5-Diamino-6-hydroxy-4-(5-phosphoribosylamino)-pyrimidine + Formate + 2 proton + Diphosphate  (cytoplasm)
   Genes: HMPREF9098_RS07825 or HMPREF9098_RS09480
   MetaNetX MNXR2835

7. diaminohydroxyphosphoribosylaminopyrimidine deaminase, EC 3.5.4.26
   2,5-Diamino-6-hydroxy-4-(5-phosphoribosylamino)-pyrimidine + Water + proton → 5-Amino-6-(5-phosphoribosylamino)uracil + Ammonium  (cytoplasm)
   Genes: HMPREF9098_RS06065 and HMPREF9098_RS06065
   MetaNetX MNXR82287

8. 5-amino-6-(5-phosphoribosylamino)uracil reductase, EC 1.1.1.193
   5-Amino-6-(5-phosphoribosylamino)uracil + proton + Nicotinamide adenine dinucleotide phosphate - reduced → 5-Amino-6-(5-phosphoribitylamino)uracil + Nicotinamide adenine dinucleotide phosphate  (cytoplasm)
   Genes: HMPREF9098_RS06065
   MetaNetX MNXR745

9. pyrimidine phosphatase, EC 3.1.3.-
   5-Amino-6-(5-phosphoribitylamino)uracil + Water → 4-(1-D-Ribitylamino)-5-aminouracil + hydrogenphosphate  (cytoplasm)
   MetaNetX MNXR4352

10. GTP diphosphokinase, EC 2.7.6.5
   ATP + GTP → AMP + Guanosine 3-diphosphate 5-triphosphate + proton  (cytoplasm)
   Genes: HMPREF9098_RS04800 or HMPREF9098_RS02030
   MetaNetX MNXR69192

Genes: HMPREF9098_RS06065, HMPREF9098_RS07825, HMPREF9098_RS09480, HMPREF9098_RS08640, HMPREF9098_RS04800, HMPREF9098_RS02030, HMPREF9098_RS03370, HMPREF9098_RS03945

Subsystem: Vitamin B2 metabolism